Linoleic acid metabolism - Osmerus eperlanus (European smelt)
KEGG pathway oep00591
Organism: Osmerus eperlanus (European smelt) (Eukaryotes > Animals > Fishes > other Teleostei)
Derived from the reference map by orthology, which does not show that the pathway is active here.
Class: Metabolism > Lipid metabolism

## Reactions
- Phosphatidylcholine => Linoleate. Phosphatidylcholine + H2O <=> 1-Acyl-sn-glycero-3-phosphocholine + Linoleate (R07064, EC 3.1.1.4). Catalysed by secretory phospholipase A2: 134008462, 134012137, 134015408, proca1 (134028827); phospholipase B1, membrane-associated: si:dkey-177p2.18 (134024766), 134025153, 134026648, 134026826; cytosolic phospholipase A2: 134008055, pla2g4ab (134013098), 134022212; calcium-independent phospholipase A2: pla2g6 (134016413); HRAS-like suppressor 3: 134032202, 134040021.
- Linoleate => 9(10)-EpOME. Linoleate + Oxygen + NADPH + H+ <=> 9(10)-EpOME + NADP+ + H2O (R07055, EC 1.14.14.1). Catalysed by cytochrome P450 family 2 subfamily J: 134012807.
- Linoleate => 12(13)-EpOME. Linoleate + Oxygen + NADPH + H+ <=> 12(13)-EpOME + NADP+ + H2O (R07056, EC 1.14.14.1). Catalysed by cytochrome P450 family 2 subfamily J: 134012807.
